Organism: Pseudomonas simiae. Proteins placed by automatic annotation (unreviewed entries).

Member: dTDP-4-dehydrorhamnose reductase (EC 1.1.1.133). Genes: PS417_01315 (A0A1N7UBB2), PS417_25320 (A0A1N7ULM6)
  dTDP-beta-L-rhamnose + NADP(+) = dTDP-4-dehydro-beta-L-rhamnose + NADPH + H(+) [RHEA:21796]

Pathway: LPS O-antigen biosynthesis (bacterial outer membrane biogenesis) in Pseudomonas simiae.
